Pathway: Terpenoid backbone biosynthesis - Zobellella denitrificans
KEGG pathway zdf00900
Organism: Zobellella denitrificans (Prokaryotes > Bacteria > other Gammaproteobacteria > Zobellella)
Projected from a reference pathway through KEGG orthologs, so not all of it need apply to this organism.
Class: Metabolism > Metabolism of terpenoids and polyketides

C5 isoprenoid biosynthesis, non-mevalonate pathway (module M00096, partly present):
(1) D-Glyceraldehyde 3-phosphate + Pyruvate <=> 1-Deoxy-D-xylulose 5-phosphate. Pyruvate + D-Glyceraldehyde 3-phosphate <=> 1-Deoxy-D-xylulose 5-phosphate + CO2 (R05636, EC 2.2.1.7). Catalysed by 1-deoxy-D-xylulose-5-phosphate synthase: AN401_13865.
(2) 1-Deoxy-D-xylulose 5-phosphate => 2-C-Methyl-D-erythritol 4-phosphate. 2-C-Methyl-D-erythritol 4-phosphate + NADP+ <=> 1-Deoxy-D-xylulose 5-phosphate + NADPH + H+ (R05688, EC 1.1.1.267). Catalysed by 1-deoxy-D-xylulose-5-phosphate reductoisomerase: AN401_12840.
(3) 2-C-Methyl-D-erythritol 4-phosphate => 4-(Cytidine 5'-diphospho)-2-C-methyl-D-erythritol. 2-C-Methyl-D-erythritol 4-phosphate + CTP <=> 4-(Cytidine 5'-diphospho)-2-C-methyl-D-erythritol + Diphosphate (R05633, EC 2.7.7.60). Catalysed by 2-C-methyl-D-erythritol 4-phosphate cytidylyltransferase: AN401_15695.
(4) 4-(Cytidine 5'-diphospho)-2-C-methyl-D-erythritol => 2-Phospho-4-(cytidine 5'-diphospho)-2-C-methyl-D-erythritol. 4-(Cytidine 5'-diphospho)-2-C-methyl-D-erythritol + ATP <=> 2-Phospho-4-(cytidine 5'-diphospho)-2-C-methyl-D-erythritol + ADP (R05634, EC 2.7.1.148). Catalysed by 4-diphosphocytidyl-2-C-methyl-D-erythritol kinase: AN401_13505.
(5) 2-Phospho-4-(cytidine 5'-diphospho)-2-C-methyl-D-erythritol => 2-C-Methyl-D-erythritol 2,4-cyclodiphosphate. 2-Phospho-4-(cytidine 5'-diphospho)-2-C-methyl-D-erythritol <=> 2-C-Methyl-D-erythritol 2,4-cyclodiphosphate + CMP (R05637, EC 4.6.1.12). Catalysed by 2-C-methyl-D-erythritol 2,4-cyclodiphosphate synthase: ispF (AN401_15690).
(6) 2-C-Methyl-D-erythritol 2,4-cyclodiphosphate => 1-Hydroxy-2-methyl-2-butenyl 4-diphosphate. 2-C-Methyl-D-erythritol 2,4-cyclodiphosphate + 2 Reduced ferredoxin <=> 1-Hydroxy-2-methyl-2-butenyl 4-diphosphate + H2O + 2 Oxidized ferredoxin (R08689, EC 1.17.7.1). Catalysed by (E)-4-hydroxy-3-methylbut-2-enyl-diphosphate synthase: AN401_13085. Alternatively: 1-Hydroxy-2-methyl-2-butenyl 4-diphosphate + H2O + Oxidized flavodoxin <=> 2-C-Methyl-D-erythritol 2,4-cyclodiphosphate + Reduced flavodoxin (R10859, EC 1.17.7.3). Catalysed by (E)-4-hydroxy-3-methylbut-2-enyl-diphosphate synthase: AN401_13085.
(7) 1-Hydroxy-2-methyl-2-butenyl 4-diphosphate => Isopentenyl diphosphate. 1-Hydroxy-2-methyl-2-butenyl 4-diphosphate + 2 Reduced ferredoxin + 2 H+ <=> Isopentenyl diphosphate + 2 Oxidized ferredoxin + H2O (R05884, EC 1.17.7.4). Catalysed by 4-hydroxy-3-methylbut-2-en-1-yl diphosphate reductase: ispH (AN401_02760).
(8) Isopentenyl diphosphate <=> Dimethylallyl diphosphate. Reaction R01123. No gene is listed for this step.

C10-C20 isoprenoid biosynthesis, bacteria (module M00364, partly present):
(1) Dimethylallyl diphosphate + Isopentenyl diphosphate => Geranyl diphosphate. Dimethylallyl diphosphate + Isopentenyl diphosphate <=> Diphosphate + Geranyl diphosphate (R01658, EC 2.5.1.1). Catalysed by farnesyl diphosphate synthase: AN401_13860.
(2) Geranyl diphosphate + Isopentenyl diphosphate => trans,trans-Farnesyl diphosphate. Geranyl diphosphate + Isopentenyl diphosphate <=> Diphosphate + trans,trans-Farnesyl diphosphate (R02003, EC 2.5.1.10). Catalysed by farnesyl diphosphate synthase: AN401_13860.
(3) trans,trans-Farnesyl diphosphate + Isopentenyl diphosphate => Geranylgeranyl diphosphate. Reaction R02061. No gene is listed for this step.

Further reactions:
- Acetyl-CoA <=> Acetoacetyl-CoA. 2 Acetyl-CoA <=> CoA + Acetoacetyl-CoA (R00238, EC 2.3.1.9). Catalysed by acetyl-CoA C-acetyltransferase: AN401_11865, AN401_15760.
- trans-Anhydromevalonate 5-phosphate => Isopentenyl phosphate. trans-Anhydromevalonate 5-phosphate <=> Isopentenyl phosphate + CO2 (R12895, EC 4.1.1.126). Catalysed by flavin prenyltransferase: AN401_01340.
- 1-Hydroxy-2-methyl-2-butenyl 4-diphosphate => Dimethylallyl diphosphate. Dimethylallyl diphosphate + 2 Oxidized ferredoxin + H2O <=> 1-Hydroxy-2-methyl-2-butenyl 4-diphosphate + 2 Reduced ferredoxin + 2 H+ (R08210, EC 1.17.7.4). Catalysed by 4-hydroxy-3-methylbut-2-en-1-yl diphosphate reductase: ispH.
- trans,trans-Farnesyl diphosphate => di-trans,poly-cis-Undecaprenyl diphosphate. trans,trans-Farnesyl diphosphate + 8 Isopentenyl diphosphate <=> di-trans,poly-cis-Undecaprenyl diphosphate + 8 Diphosphate (R06447, EC 2.5.1.31). Catalysed by undecaprenyl diphosphate synthase: AN401_12850.
- trans,trans-Farnesyl diphosphate => all-trans-Octaprenyl diphosphate. trans,trans-Farnesyl diphosphate + 5 Isopentenyl diphosphate <=> all-trans-Octaprenyl diphosphate + 5 Diphosphate (R09248, EC 2.5.1.90). Catalysed by octaprenyl-diphosphate synthase: AN401_03645.
